Cell cycle organisation > mitosis and meiosis > chromosome segregation > centromere assembly and maintenance > chromosome passenger complex (CPC) > component INCENP/WYRD
Vaccinium macrocarpon, MapMan bin assignment (PLAZA 5.0)

Identifier: 13.3.2.2.1.2
Parent bin: Cell cycle organisation > mitosis and meiosis > chromosome segregation > centromere assembly and maintenance > chromosome passenger complex (CPC)

Genes assigned to this bin (3):
- vmacro11593
- vmacro09649
- vmacro11592
